Organism: Anatilimnocola aggregata. Proteins placed by automatic annotation (unreviewed entries).

Sub-pathway: (R)-pantoate from 3-methyl-2-oxobutanoate
Step 1 of 2: 3-methyl-2-oxobutanoate hydroxymethyltransferase (EC 2.1.2.11). Genes: panB (ETAA8_15280, A0A517Y883)
  (6R)-5,10-methylene-5,6,7,8-tetrahydrofolate + 3-methyl-2-oxobutanoate + H2O = 2-dehydropantoate + (6S)-5,6,7,8-tetrahydrofolate [RHEA:11824]

Sub-pathway: (R)-pantothenate from (R)-pantoate and beta-alanine
Step 1 of 1: pantoate--beta-alanine ligase (AMP-forming) (EC 6.3.2.1). Genes: panC (ETAA8_49320, A0A517YHU8)
  (R)-pantoate + beta-alanine + ATP = (R)-pantothenate + AMP + diphosphate + H(+) [RHEA:10912]

Pathway: (R)-pantothenate biosynthesis (cofactor biosynthesis) in Anatilimnocola aggregata.
